A KEGG organism pathway
Organism: Natrinema pellirubrum (Prokaryotes > Archaea > Methanobacteriota > Natrinema)
Genes are placed on KEGG's reference pathway by orthology. The organism may not use every step.

Interactions and regulation (reference wiring, genes placed by orthology):
  Key: -> activation, -| inhibition, => induced expression, =| repressed expression, --- binding, -+- dissociation, ..> indirect effect, -/- lost interaction, ... state change.
  Natpe_1587 [MMAB] -> Cob(II)alamin (binding/association)
  Cobamide coenzyme --- Natpe_2839 [MMAA]

Genes:
  Natpe_1587: ATP:cob(I)alamin adenosyltransferase [K00798; EC 2.5.1.17]
  Natpe_2839: LAO/AO transport system ATPase [K07588; EC 3.6.5.-]

Name of this pathway: Cobalamin transport and metabolism - Natrinema pellirubrum
KEGG pathway npe04980
Class: Organismal Systems > Digestive system
